# K4CHJ1
Organism: Solanum lycopersicum

Ligands in cell-cell communication lists:
- K4CNR8: listed by PlantPhoneDB; from orthologs
- K4CPX5: listed by PlantPhoneDB; from orthologs
- K4DFR5: listed by PlantPhoneDB; from orthologs